Organism: Candidatus Neptunochlamydia REUL1, genome GCF_963457595.1 (Chlamydiota); 2 of 8 orthologous groups of one pathway present.

- CysC, Adenylylsulfate kinase (COG0529; EC 2.7.1.25): R2I63_RS08450 (WP_316356741.1, 164 aa)
- CysJ, Sulfite reductase alpha subunit (flavoprotein) (COG0369; EC 1.8.1.2): R2I63_RS06455 (WP_316355960.1, 366 aa)
Not found in this genome: CysN (COG2895), MET3 (COG2046), CysH (COG0175), CysI (COG0155), CysE (COG1045), CysK (COG0031)

Pathway or system: Cysteine biosynthesis.
